Solute transport > carrier-mediated transport > DMT superfamily > NST-TPT group > nucleotide sugar transporter (UTR1/5)
Helianthus annuus, MapMan bin assignment (PLAZA 5.0)

Identifier: 24.2.1.1.5
Parent bin: Solute transport > carrier-mediated transport > DMT superfamily > NST-TPT group

Genes assigned to this bin (8):
- HanXRQChr01g0009941
- HanXRQChr04g0121761
- HanXRQChr06g0165081
- HanXRQChr06g0169391
- HanXRQChr07g0188551
- HanXRQChr11g0340301
- HanXRQChr17g0545081
- HanXRQChr17g0570491
